Organism: Sulfurimonas hongkongensis. Proteins placed by automatic annotation (unreviewed entries).

Member: 3-deoxy-8-phosphooctulonate synthase (EC 2.5.1.55). Genes: M947_06635 (T0JNK8)
  D-arabinose 5-phosphate + phosphoenolpyruvate + H2O = 3-deoxy-alpha-D-manno-2-octulosonate-8-phosphate + phosphate [RHEA:14053]

Pathway: lipopolysaccharide biosynthesis (bacterial outer membrane biogenesis) in Sulfurimonas hongkongensis.
